Pathway: Efferocytosis - Aestuarium zhoushanense
KEGG pathway rbz04148
Organism: Aestuarium zhoushanense (Prokaryotes > Bacteria > Alphaproteobacteria > Aestuarium)
Derived from the reference map by orthology, which does not show that the pathway is active here.
Class: Cellular Processes > Transport and catabolism

Genes
* B9057_07225: arginase [K01476; EC 3.5.3.1]
* B9057_09020: ornithine decarboxylase [K01581; EC 4.1.1.17]
* B9057_10310: ornithine decarboxylase [K01581; EC 4.1.1.17]
* B9057_13235: ubiquinol-cytochrome c reductase iron-sulfur subunit [K00411; EC 7.1.1.8]
